Redox homeostasis > enzymatic reactive oxygen scavenging > superoxide dismutase activities
Micromonas commoda, MapMan bin assignment (PLAZA 5.0)

Identifier: 10.2.1
Parent bin: Redox homeostasis > enzymatic reactive oxygen scavenging
Child terms with annotated genes: Redox homeostasis > enzymatic reactive oxygen scavenging > superoxide dismutase activities > manganese superoxide dismutase (MSD) (1); Redox homeostasis > enzymatic reactive oxygen scavenging > superoxide dismutase activities > copper/zinc superoxide dismutase (CSD) (2); Redox homeostasis > enzymatic reactive oxygen scavenging > superoxide dismutase activities > copper chaperone (CCS) (1)

Redox homeostasis > enzymatic reactive oxygen scavenging > superoxide dismutase activities > manganese superoxide dismutase (MSD) (1):
MCO14G582

Redox homeostasis > enzymatic reactive oxygen scavenging > superoxide dismutase activities > copper/zinc superoxide dismutase (CSD) (2):
MCO02G254, MCO04G171

Redox homeostasis > enzymatic reactive oxygen scavenging > superoxide dismutase activities > copper chaperone (CCS) (1):
- MCO04G010
